N(7)-methylguanine-tRNA biosynthesis in Tsukamurella spumae

Class: tRNA modification. Proteins placed by automatic annotation (unreviewed entries).

Member: tRNA (guanine(46)-N(7))-methyltransferase (EC 2.1.1.33). Genes: trmB (HF999_11900, A0A846X5H5)
  guanosine(46) in tRNA + S-adenosyl-L-methionine = N(7)-methylguanosine(46) in tRNA + S-adenosyl-L-homocysteine [RHEA:42708]
